A KEGG organism pathway
Organism: Vibrio iocasae (Prokaryotes > Bacteria > other Gammaproteobacteria > Vibrio)
Genes are placed on KEGG's reference pathway by orthology. The organism may not use every step.
Only part of this genome's gene assignments is listed here.

[Interactions and regulation (reference wiring, genes placed by orthology)]
- moaD binds moeB.
- moaD activates moaE.
- tusB activates tusC.
- tusA activates tusD.
- tusD activates tusC.

[Genes]
- mnmA (SNR28_15160): tRNA-uridine 2-sulfurtransferase [K00566; EC 2.8.1.13]
- thiI (SNR28_22820): tRNA uracil 4-sulfurtransferase [K03151; EC 2.8.1.4]
- thiS (SNR28_26375): sulfur carrier protein [K03154]
- moaE (SNR28_20715): molybdopterin synthase catalytic subunit [K03635; EC 2.8.1.12]
- moaD (SNR28_20720): sulfur-carrier protein [K03636]
- moaC (SNR28_20725): cyclic pyranopterin monophosphate synthase [K03637; EC 4.6.1.17]
- moaB (SNR28_20730): molybdopterin adenylyltransferase [K03638; EC 2.7.7.75]
- moaA (SNR28_20735): GTP 3',8-cyclase [K03639; EC 4.1.99.22]
- mog (SNR28_11565): molybdopterin adenylyltransferase [K03831; EC 2.7.7.75]
- tusA (SNR28_09560): tRNA 2-thiouridine synthesizing protein A [K04085; EC 2.8.1.-]
- tusD (SNR28_10615): tRNA 2-thiouridine synthesizing protein D [K07235; EC 2.8.1.-]
- tusC (SNR28_10620): tRNA 2-thiouridine synthesizing protein C [K07236]
- tusB (SNR28_10625): tRNA 2-thiouridine synthesizing protein B [K07237]
- moeB (SNR28_04045): molybdopterin-synthase adenylyltransferase [K21029; EC 2.7.7.80]

This pathway is Sulfur relay system - Vibrio iocasae.
KEGG pathway vic04122
Class: Genetic Information Processing > Folding, sorting and degradation
